# Acarbose and validamycin biosynthesis - Capsulimonas corticalis
KEGG pathway ccot00525
Organism: Capsulimonas corticalis (Prokaryotes > Bacteria > Armatimonadota > Capsulimonas)
Derived from the reference map by orthology, which does not show that the pathway is active here.
Class: Metabolism > Biosynthesis of other secondary metabolites

[Reactions]
- D-Glucose 1-phosphate => dTDP-glucose. dTTP + D-Glucose 1-phosphate <=> Diphosphate + dTDP-glucose (R02328, EC 2.7.7.24). Catalysed by glucose-1-phosphate thymidylyltransferase: CCAX7_33420.
- dTDP-glucose => dTDP-4-oxo-6-deoxy-D-glucose. dTDP-glucose <=> dTDP-4-oxo-6-deoxy-D-glucose + H2O (R06513, EC 4.2.1.46). Catalysed by dTDP-glucose 4,6-dehydratase: CCAX7_32830, CCAX7_42030.
